One subsystem of 2763655.3 (emmamglass/ProbioticsAndWomensHealth), a genome-scale metabolic model of Gehongia tenuis: 4 reactions and 14 genes.
The model file names no subsystems; reactions are grouped by the subsystem or pathway that their identifiers have in BiGG, VMH, KEGG or MetaCyc, so a group may be only a fragment of its pathway.
The model names genes by KEGG entries, such as mew:MSWAN_2151. These are probably homologs, not this organism's own genes.

1. Hydroxylamine Reductase (Nadh), EC 1.7.1.10, 1.7.99.1
   Hydroxylamine + NADH + 2 H+ → H2O + NAD + NH3  (cytosol)
   Genes: mew:MSWAN_2151 or cbut:ATN24_05515 or sbr:SY1_07850 or cpro:CPRO_12320

2. ethylnitronate:oxygen 2-oxidoreductase (nitrite-forming), EC 1.13.12.16
   Ethylnitronate + FMNH2 + O2 + H+ ⇌ Nitrite + H2O + FMN + Acetaldehyde  (cytosol)
   Genes: amij:EQM06_11510 or abut:Ami103574_14870

3. ammonium-hydroxide:NADP+ oxidoreductase, EC 1.7.1.4
   3 NADH + 4 H+ + Nitrite → NH4OH + H2O + 3 NAD  (cytosol)
   Genes: drt:Dret_1495

4. ATP:carbamate phosphotransferase, EC 2.7.2.2
   Carbamate + ATP ⇌ ADP + Carbamoylphosphate  (cytosol)
   Genes: cth:Cthe_1868 or drs:DEHRE_04275 or rst:ATY39_05570 or haxi:HAALTHF_04080n or cthd:CDO33_03045 or smf:Smon_0183 or ded:DHBDCA_p2335

Genes: mew:MSWAN_2151, cbut:ATN24_05515, sbr:SY1_07850, cpro:CPRO_12320, amij:EQM06_11510, abut:Ami103574_14870, cth:Cthe_1868, drs:DEHRE_04275, rst:ATY39_05570, haxi:HAALTHF_04080n, cthd:CDO33_03045, smf:Smon_0183, ded:DHBDCA_p2335, drt:Dret_1495

Subsystem: Nitrogen metabolism